One subsystem of EMBL GEMs Deinococcus gobiensis I 0, a genome-scale metabolic model of Deinococcus gobiensis I 0: 3 reactions and 1 gene.
The model file names no subsystems; reactions are grouped by the subsystem or pathway that their identifiers have in BiGG, VMH, KEGG or MetaCyc, so a group may be only a fragment of its pathway.

1. Betaine-aldehyde dehydrogenase, EC 1.2.1.8
   Betaine aldehyde + H2O + NAD+ -> Glycine betaine + 2 H+ + NADH  (cytosol)

2. Glycine-cleavage complex, EC 1.4.4.2
   Glycine + H+ + Lipoylprotein -> CO2 + S Aminomethyldihydrolipoylprotein  (cytosol)

3. SER AL, EC 4.3.1.19
   L-Serine -> H+ + Pyruvate + Ammonia  (cytosol)
   Genes: WP_050920802.1

Subsystem: Glycine, serine and threonine metabolism